Organism: Elaeis guineensis
Source: MapMan bin assignment (PLAZA 5.0)

Genes assigned to this bin (1):
- p5.00_sc00170_p0031

MapMan bin: Protein modification > phosphorylation > protein kinase (TLK)
Identifier: 18.4.20
Parent bin: Protein modification > phosphorylation
